Tetrahydrofolate biosynthesis in Puccinia coronata f. sp. avenae

Class: Cofactor biosynthesis. Proteins placed by automatic annotation (unreviewed entries).

Sub-pathway: 4-aminobenzoate from chorismate
Step 1 of 2: aminodeoxychorismate synthase (EC 2.6.1.85). Genes: PCANC_26158 (A0A2N5S2H1), PCANC_25420 (A0A2N5TM36)
  chorismate + L-glutamine = 4-amino-4-deoxychorismate + L-glutamate [RHEA:11672]

Sub-pathway: 7,8-dihydrofolate from 2-amino-4-hydroxy-6-hydroxymethyl-7,8-dihydropteridine diphosphate and 4-aminobenzoate
Step 1 of 2: dihydropteroate synthase (EC 2.5.1.15); 2-amino-4-hydroxy-6-hydroxymethyldihydropteridine diphosphokinase (EC 2.7.6.3). Genes: PCANC_15733 (A0A2N5SMW8), PCANC_15814 (A0A2N5TZ58)
  (7,8-dihydropterin-6-yl)methyl diphosphate + 4-aminobenzoate = 7,8-dihydropteroate + diphosphate [RHEA:19949]
  6-hydroxymethyl-7,8-dihydropterin + ATP = (7,8-dihydropterin-6-yl)methyl diphosphate + AMP + H(+) [RHEA:11412]

Not placed at a step:
Member: triose-phosphate isomerase (EC 5.3.1.1). Genes: PCANC_17783 (A0A2N5SJ69), PCANC_17870 (A0A2N5U6Q6)
  D-glyceraldehyde 3-phosphate = dihydroxyacetone phosphate [RHEA:18585]
